CTP biosynthesis via de novo pathway in Pseudomonas taeanensis MS-3

Class: Pyrimidine metabolism. Proteins placed by automatic annotation (unreviewed entries).

Sub-pathway: UDP from UMP (UMPK route)
Step 1 of 1: UMP kinase (EC 2.7.4.22). Genes: pyrH (TMS3_0110600, A0A0A1YJA4)
  UMP + ATP = UDP + ADP [RHEA:24400]

Sub-pathway: CTP from UDP
Step 2 of 2: CTP synthase (glutamine hydrolyzing) (EC 6.3.4.2). Genes: pyrG (TMS3_0110685, A0A0A1YJ70)
  UTP + L-glutamine + ATP + H2O = CTP + L-glutamate + ADP + phosphate + 2 H(+) [RHEA:26426]
  L-glutamine + H2O = L-glutamate + NH4(+) [RHEA:15889]
  UTP + NH4(+) + ATP = CTP + ADP + phosphate + 2 H(+) [RHEA:16597]
